# Phytohormone action > signalling peptides > NCRP (non-cysteine-rich-peptide) category > CEP-peptide activity > CEP-precursor polypeptide

Organism: Malus domestica
Source: MapMan bin assignment (PLAZA 5.0)

Genes assigned to this bin (3):
- MD02G1169400
- MD15G1281800
- MD15G1281900

Identifier: 11.10.1.3.1
Parent bin: Phytohormone action > signalling peptides > NCRP (non-cysteine-rich-peptide) category > CEP-peptide activity
